One subsystem of EMBL GEMs Rickettsia typhi str Wilmington, a genome-scale metabolic model of Rickettsia typhi str Wilmington: 7 reactions and 7 genes.
The model file names no subsystems; reactions are grouped by the subsystem or pathway that their identifiers have in BiGG, VMH, KEGG or MetaCyc, so a group may be only a fragment of its pathway.

reaction | equation | compartment | EC | gene rule | PMID
Alanyl aminopeptidase (cys-gly) | Cys-Gly + H2O => L-Cysteine + Glycine | cytosol | 3.4.13.18 | WP_011190603.1 or WP_011190929.1 | -
Cysteine desulfurase | L-Cysteine => L-Alanine + Sulfur | cytosol | - | WP_011190929.1 | -
Sulfate adenyltransferase | ATP + GTP + H2O + Sulfate => Adenosine 5'-phosphosulfate + GDP + Phosphate + Diphosphate | cytosol | 2.7.7.4 | WP_011191093.1 | -
Adenylyl-sulfate kinase | Adenosine 5'-phosphosulfate + ATP => ADP + H+ + 3'-Phosphoadenylyl sulfate | cytosol | 2.7.1.25 | WP_011190583.1 | -
Phosphoadenylyl-sulfate reductase (glutaredoxin) | Glutaredoxin (reduced) + 3'-Phosphoadenylyl sulfate => Glutaredoxin (oxidized) + 2 H+ + Adenosine 3',5'-bisphosphate + Sulfite | cytosol | 1.8.4.8 | WP_011190665.1 or WP_011191163.1 | -
3',5'-bisphosphate nucleotidase | H2O + Adenosine 3',5'-bisphosphate => AMP + Phosphate | cytosol | 3.1.3.7 | WP_011190753.1 | -
Sulfite reductase  NADPH2 | 5 H+ + 3 NADPH + Sulfite => 3 H2O + Hydrogen sulfide + 3 NADP+ | cytosol | 1.8.1.2 | - | -

Genes: WP_011190583.1, WP_011190603.1, WP_011190929.1, WP_011190753.1, WP_011190665.1, WP_011191163.1, WP_011191093.1

Subsystem: Cysteine Metabolism